L-homocysteine biosynthesis in Cocleimonas flava

Class: Amino-acid biosynthesis. Proteins placed by automatic annotation (unreviewed entries).

Sub-pathway: L-homocysteine from S-adenosyl-L-homocysteine
Step 1 of 1: adenosylhomocysteinase (EC 3.13.2.1). Genes: ahcY (EV695_0875, A0A4R1F8G3)
  S-adenosyl-L-homocysteine + H2O = L-homocysteine + adenosine [RHEA:21708]
